Glycolysis / Gluconeogenesis in Sodalis glossinidius str. 'morsitans'
Subsystem of KBase model GCF_000010085.1, a genome-scale metabolic model of Sodalis glossinidius str. 'morsitans'. It holds 16 reactions and 17 genes.
The model file names no subsystems; reactions are grouped by the subsystem or pathway that their identifiers have in BiGG, VMH, KEGG or MetaCyc, so a group may be only a fragment of its pathway.

1. ATP:oxaloacetate carboxy-lyase (transphosphorylating;phosphoenolpyruvate-forming), EC 4.1.1.49
   ATP + Oxaloacetate => ADP + CO2 + Phosphoenolpyruvate  (cytosol)
   Genes: SGP1_RS21110
   KEGG R00341

2. ATP:pyruvate 2-O-phosphotransferase, EC 2.7.1.40
   ATP + Pyruvate <=> ADP + Phosphoenolpyruvate + H+  (cytosol)
   Genes: SGP1_RS11280 and SGP1_RS12745
   KEGG R00200

3. 2-phospho-D-glycerate hydro-lyase (phosphoenolpyruvate-forming), EC 4.2.1.11
   2-Phospho-D-glycerate <=> H2O + Phosphoenolpyruvate  (cytosol)
   Genes: SGP1_RS04580
   KEGG R00658

4. D-Glyceraldehyde-3-phosphate:NAD+ oxidoreductase(phosphorylating), EC 1.2.1.12, 1.2.1.59
   NAD + Phosphate + Glyceraldehyde3-phosphate <=> NADH + H+ + 1,3-Bisphospho-D-glycerate  (cytosol)
   Genes: SGP1_RS11850
   KEGG R01061

5. ATP:3-phospho-D-glycerate 1-phosphotransferase, EC 2.7.2.3
   ATP + 3-Phosphoglycerate <=> ADP + 1,3-Bisphospho-D-glycerate  (cytosol)
   Genes: SGP1_RS18440
   KEGG R01512

6. D-glyceraldehyde-3-phosphate aldose-ketose-isomerase, EC 5.3.1.1
   Glyceraldehyde3-phosphate <=> Glycerone-phosphate  (cytosol)
   Genes: SGP1_RS20065
   KEGG R01015

7. 2-Phospho-D-glycerate 2,3-phosphomutase, EC 5.4.2.1, 5.4.2.11, 5.4.2.12
   2-Phospho-D-glycerate <=> 3-Phosphoglycerate  (cytosol)
   Genes: SGP1_RS07615
   KEGG R01518

8. Ethanol:NAD+ oxidoreductase, EC 1.1.1.1, 1.1.1.71
   NAD + Ethanol <=> NADH + H+ + Acetaldehyde  (cytosol)
   Genes: SGP1_RS12045
   KEGG R00754

9. Acetaldehyde:NAD+ oxidoreductase, EC 1.2.1.3, 1.2.1.5
   H2O + NAD + Acetaldehyde => NADH + Acetate + 2 H+  (cytosol)
   Genes: SGP1_RS01875
   KEGG R00710

10. Acetate:CoA ligase (AMP-forming), EC 6.2.1.1
   ATP + CoA + Acetate <=> PPi + AMP + Acetyl-CoA + H+  (cytosol)
   Genes: SGP1_RS19585
   KEGG R00235

11. alpha-D-Glucose 1-phosphate 1,6-phosphomutase, EC 5.4.2.2, 5.4.2.5
   Glucose-1-phosphate <=> D-glucose-6-phosphate  (cytosol)
   Genes: SGP1_RS07465
   KEGG R08639

12. alpha-D-Glucose 6-phosphate ketol-isomerase, EC 5.1.3.15, 5.3.1.9
   D-glucose-6-phosphate <=> beta-D-Glucose 6-phosphate  (cytosol)
   Genes: SGP1_RS19795
   KEGG R02739

13. beta-D-Glucose 6-phosphate ketol-isomerase, EC 5.3.1.9
   beta-D-Glucose 6-phosphate <=> D-fructose-6-phosphate  (cytosol)
   Genes: SGP1_RS19795
   KEGG R03321

14. D-glucose 1-epimerase, EC 5.1.3.3
   D-Glucose <=> beta-D-Glucose  (cytosol)
   Genes: SGP1_RS23635
   KEGG R01602

15. 2-(alpha-Hydroxyethyl)thiamine diphosphate:lipoamide, EC 1.2.4.1
   Lipoamide + 2-Hydroxyethyl-ThPP <=> TPP + S-Acetyldihydrolipoamide  (cytosol)
   Genes: SGP1_RS04115
   KEGG R03270

16. pyruvate:thiamin diphosphate acetaldehydetransferase (decarboxylating), EC 1.2.4.1, 2.2.1.6, 4.1.1.1
   Pyruvate + TPP + H+ => CO2 + 2-Hydroxyethyl-ThPP  (cytosol)
   Genes: (SGP1_RS21740 and SGP1_RS21735) or SGP1_RS04115
   KEGG R00014

Genes: SGP1_RS21110, SGP1_RS04115, SGP1_RS11280, SGP1_RS12745, SGP1_RS11850, SGP1_RS01875, SGP1_RS19795, SGP1_RS20065, SGP1_RS18440, SGP1_RS07615, SGP1_RS12045, SGP1_RS21740, SGP1_RS21735, SGP1_RS04580, SGP1_RS19585, SGP1_RS07465, SGP1_RS23635